Pathway: Starch and sucrose metabolism - Desulfoferula mesophila
KEGG pathway dmp00500
Organism: Desulfoferula mesophila (Prokaryotes > Bacteria > Thermodesulfobacteriota > Desulfoferula)
Projected from a reference pathway through KEGG orthologs, so not all of it need apply to this organism.
Class: Metabolism > Carbohydrate metabolism

Glycogen biosynthesis, glucose-1P => glycogen/starch (module M00854, complete in this genome):
Step 1: D-Glucose 1-phosphate => UDP-glucose. Reaction R00289. No gene is listed for this step.
Step 2: UDP-glucose => Amylose. Reaction R00292. No gene is listed for this step.
Step 3: From the substrate of step 1: D-Glucose 1-phosphate => ADP-glucose. ATP + D-Glucose 1-phosphate <=> Diphosphate + ADP-glucose (R00948, EC 2.7.7.27). Catalysed by glucose-1-phosphate adenylyltransferase: glgC (FAK_22990).
Step 4: ADP-glucose => Amylose. ADP-glucose + Amylose <=> ADP + Amylose (R02421, EC 2.4.1.21). Catalysed by starch synthase: glgA (FAK_19640), glgA1 (FAK_24920).
Step 5: Amylose <=> Starch (R02110, EC 2.4.1.18). Catalysed by 1,4-alpha-glucan branching enzyme: glgB (FAK_12830).

Glycogen degradation, glycogen => glucose-6P (module M00855, partly present):
Step 1: Starch => D-Glucose 1-phosphate. Starch + Orthophosphate <=> Amylose + D-Glucose 1-phosphate (R02111, EC 2.4.1.1). Catalysed by glycogen phosphorylase: FAK_32030; 4-alpha-glucanotransferase: FAK_35640.
Step 2: D-Glucose 1-phosphate <=> D-Glucose 6-phosphate (R08639, EC 5.4.2.2). Catalysed by phosphoglucomutase: FAK_02250; phosphomannomutase / phosphoglucomutase: FAK_27770.

Further reactions:
  D-Glucose => D-Glucose 6-phosphate. ATP + D-Glucose <=> ADP + D-Glucose 6-phosphate (R00299, EC 2.7.1.2). Catalysed by glucokinase: FAK_16320.
  D-Glucose 6-phosphate <=> D-Fructose 6-phosphate (R00771, EC 5.3.1.9). Catalysed by glucose-6-phosphate isomerase: pgi (FAK_24420).
  Maltose => D-Glucose + Amylose. Amylose + n D-Glucose <=> n Maltose (R05196, EC 2.4.1.25). Catalysed by 4-alpha-glucanotransferase: FAK_35640.

Modules complete in this genome:
  Glycogen biosynthesis, glucose-1P => glycogen/starch (M00854)
